A KEGG organism pathway
Organism: Moritella sp. 36 (Prokaryotes > Bacteria > other Gammaproteobacteria > Moritella)
The steps and any description are KEGG's general ones. This genome's genes are matched to them by orthology.

## Reaction sequence 1
1. D-Glucose 1-phosphate => dTDP-glucose. dTTP + D-Glucose 1-phosphate <=> Diphosphate + dTDP-glucose (R02328, EC 2.7.7.24). Catalysed by glucose-1-phosphate thymidylyltransferase: rfbA (HWV03_02995), rfbA (HWV03_08805).
2. dTDP-glucose => dTDP-4-oxo-6-deoxy-D-glucose. dTDP-glucose <=> dTDP-4-oxo-6-deoxy-D-glucose + H2O (R06513, EC 4.2.1.46). Catalysed by dTDP-glucose 4,6-dehydratase: rfbB (HWV03_02990).
3. dTDP-4-oxo-6-deoxy-D-glucose <=> dTDP-4-dehydro-beta-L-rhamnose (R06514, EC 5.1.3.13). Catalysed by dTDP-4-dehydrorhamnose 3,5-epimerase: rfbC (HWV03_03005).
4. dTDP-4-dehydro-beta-L-rhamnose => dTDP-L-rhamnose. dTDP-L-rhamnose + NADP+ <=> dTDP-4-dehydro-beta-L-rhamnose + NADPH + H+ (R02777, EC 1.1.1.133). Catalysed by dTDP-4-dehydrorhamnose reductase: rfbD (HWV03_03000).

## Compounds on the reference map, across all species
D-Glucose 1-phosphate; dTDP-4-dehydro-beta-L-rhamnose; dTDP-glucose; dTDP-6-deoxy-beta-L-talose; dTDP-L-rhamnose; dTDP-4-amino-4,6-dideoxy-D-glucose; dTDP-D-glucuronate; dTDP-3,4-dioxo-2,6-dideoxy-D-glucose; dTDP-D-fucose; dTDP-4-dimethylamino-4,6-dideoxy-5-C-methyl-D-allose; dTDP-4-oxo-5-C-methyl-L-rhamnose; dTDP-4-amino-4,6-dideoxy-5-C-methyl-D-allose; dTDP-4-oxo-6-deoxy-D-glucose; dTDP-3-oxo-6-deoxy-D-glucose; dTDP-3-oxo-4,6-dideoxy-D-glucose; dTDP-3-amino-3,4,6-trideoxy-D-glucose; dTDP-D-desosamine; dTDP-6-deoxy-D-allose; dTDP-3-methyl-4-oxo-2,6-dideoxy-L-allose; dTDP-L-mycarose; Maltol; dTDP-L-megosamine; dTDP-L-olivose; dTDP-L-oleandrose; dTDP-4-oxo-2,6-dideoxy-D-glucose; dTDP-3-amino-3,6-dideoxy-D-glucose; dTDP-4-oxo-6-deoxy-D-allose; dTDP-4-oxo-2,6-dideoxy-L-mannose; dTDP-4-oxo-2,6-dideoxy-D-allose; dTDP-D-mycaminose; dTDP-3-amino-2,3,6-trideoxy-4-keto-D-glucose; dTDP-5-dimethyl-L-lyxose; dTDP-3-oxo-2,6-dideoxy-D-glucose; dTDP-2,6-dideoxy-D-kanosamine; dTDP-D-angolosamine; dTDP-4-oxo-2,3,6-trideoxy-D-glucose; dTDP-4-amino-2,3,4,6-tetradeoxy-D-glucose; dTDP-D-forosamine; dTDP-3-methyl-4-oxo-2,6-dideoxy-D-glucose; dTDP-3-amino-3,6-dideoxy-alpha-D-galactopyranose; dTDP-3-dimethylamino-3,6-dideoxy-alpha-D-galactopyranose; dTDP-3-dehydro-6-deoxy-alpha-D-galactopyranose; dTDP-3-acetamido-3,6-dideoxy-alpha-D-galactopyranose; dTDP-alpha-D-fucofuranose; dTDP-3-O-methyl-4-oxo-2,6-dideoxy-L-mannose; dTDP-3-N,N-dimethylamino-2,3,6-trideoxy-4-keto-D-glucose; dTDP-3-N,N-dimethylamino-4-oxo-2,3,6-trideoxy-L-allose; dTDP-4-hydroxyamino-4,6-dideoxy-alpha-D-glucose; dTDP-4-deoxy-4-thio-alpha-D-digitoxose; dTDP-3-O-methyl-beta-L-rhamnose; dTDP-4-oxo-alpha-D-xylose; dTDP-4-oxo-2-deoxy-alpha-D-pentos-2-ene; dTDP-4-oxo-2-deoxy-beta-L-xylose; dTDP-4-amino-2,4-dideoxy-beta-L-xylose; dTDP-4-methylamino-2,4-dideoxy-beta-L-xylose; dTDP-4-ethylamino-3-O-methyl-2,4-dideoxy-L-threo-pentopyranose; dTDP-3-methyl-4-oxo-alpha-D-ribopyranose; dTDP-madurosamine

The pathway described above: Polyketide sugar unit biosynthesis - Moritella sp. 36
KEGG pathway moq00523
Class: Metabolism > Metabolism of terpenoids and polyketides

## Modules complete in this genome
* dTDP-L-Rha biosynthesis, Glc-1P => dTDP-L-Rha (M00793)

## Related pathways
* Novobiocin biosynthesis; Amino sugar and nucleotide sugar metabolism; Streptomycin biosynthesis
